Thiamine diphosphate biosynthesis in Caldichromatium japonicum

Class: Cofactor biosynthesis. Proteins placed by automatic annotation (unreviewed entries).

Sub-pathway: thiamine phosphate from 4-amino-2-methyl-5-diphosphomethylpyrimidine and 4-methyl-5-(2-phosphoethyl)-thiazole
Step 1 of 1: thiamine phosphate synthase (EC 2.5.1.3). Genes: thiE (GWK36_12275, A0A6G7VFK4)
  2-(2-carboxy-4-methylthiazol-5-yl)ethyl phosphate + 4-amino-2-methyl-5-(diphosphooxymethyl)pyrimidine + 2 H(+) = thiamine phosphate + CO2 + diphosphate [RHEA:47848]
  2-[(2R,5Z)-2-carboxy-4-methylthiazol-5(2H)-ylidene]ethyl phosphate + 4-amino-2-methyl-5-(diphosphooxymethyl)pyrimidine + 2 H(+) = thiamine phosphate + CO2 + diphosphate [RHEA:47844]
  4-methyl-5-(2-phosphooxyethyl)-thiazole + 4-amino-2-methyl-5-(diphosphooxymethyl)pyrimidine + H(+) = thiamine phosphate + diphosphate [RHEA:22328]

Sub-pathway: thiamine diphosphate from thiamine phosphate
Step 1 of 1: thiamine-phosphate kinase (EC 2.7.4.16). Genes: thiL (GWK36_04955, A0A6G7VCC2)
  thiamine phosphate + ATP = thiamine diphosphate + ADP [RHEA:15913]

Not placed at a step:
Member: phosphomethylpyrimidine synthase (EC 4.1.99.17). Genes: thiC (GWK36_09755, A0A6G7VDR2)
  5-amino-1-(5-phospho-beta-D-ribosyl)imidazole + S-adenosyl-L-methionine = 4-amino-2-methyl-5-(phosphooxymethyl)pyrimidine + CO + 5'-deoxyadenosine + formate + L-methionine + 3 H(+) [RHEA:24840]
Member: thiazole synthase (EC 2.8.1.10). Genes: thiG (GWK36_12230, A0A6G7VF94)
  [ThiS sulfur-carrier protein]-C-terminal-Gly-aminoethanethioate + 2-iminoacetate + 1-deoxy-D-xylulose 5-phosphate = [ThiS sulfur-carrier protein]-C-terminal Gly-Gly + 2-[(2R,5Z)-2-carboxy-4-methylthiazol-5(2H)-ylidene]ethyl phosphate + 2 H2O + H(+) [RHEA:26297]
Other members. Genes: thiO (GWK36_01175, A0A6G7VAE3), GWK36_12270 (A0A6G7VFQ6)
